Carbohydrate metabolism > nucleotide sugar biosynthesis > UDP-D-glucuronic acid biosynthesis > myo-inositol oxidation pathway (MIOP) > myo-inositol oxygenase
Triticum aestivum, MapMan bin assignment (PLAZA 5.0)

Identifier: 3.13.3.2.1
Parent bin: Carbohydrate metabolism > nucleotide sugar biosynthesis > UDP-D-glucuronic acid biosynthesis > myo-inositol oxidation pathway (MIOP)

Genes assigned to this bin (3):
- LOC123148000 (probable inositol oxygenase)
- LOC123165782 (probable inositol oxygenase)
- LOC123158613 (probable inositol oxygenase)
